RNA processing > RNA modification > mRNA methylation > adenosine N6-methylation > adenosine N6-methyltransferase complex > component MTA
Quercus lobata, MapMan bin assignment (PLAZA 5.0)

Identifier: 16.5.8.1.1.1
Parent bin: RNA processing > RNA modification > mRNA methylation > adenosine N6-methylation > adenosine N6-methyltransferase complex

Genes assigned to this bin (1):
- MTA (mRNAadenosine methylase)
